One subsystem of EMBL GEMs Inquilinus limosus, a genome-scale metabolic model of Inquilinus limosus: 141 reactions and 127 genes.
The model file names no subsystems; reactions are grouped by the subsystem or pathway that their identifiers have in BiGG, VMH, KEGG or MetaCyc, so a group may be only a fragment of its pathway.

1. 4-amino-4-deoxychorismate synthase, EC 2.6.1.85
   Chorismate + L-Glutamine -> 4-amino-4-deoxychorismate + L-Glutamate  (cytosol)
   Genes: WP_088149600.1 and WP_088153166.1

2. 4-aminobenzoate synthase, EC 4.1.3.38
   4-amino-4-deoxychorismate -> 4-Aminobenzoate + H+ + Pyruvate  (cytosol)
   Genes: WP_088149580.1 or WP_088151143.1

3. Dihydropteroate synthase, EC 2.5.1.15
   4-Aminobenzoate + 6-hydroxymethyl-dihydropterin pyrophosphate -> Dihydropteroate + Diphosphate  (cytosol)
   Genes: WP_088151992.1

4. Dihydrofolate synthase, EC 6.3.2.17
   ATP + Dihydropteroate + L-Glutamate -> ADP + 7,8-Dihydrofolate + H+ + Phosphate  (cytosol)
   Genes: WP_088156443.1

5. Dihydrofolate reductase, EC 1.5.1.3
   7,8-Dihydrofolate + H+ + NADPH <-> NADP+ + 5,6,7,8-Tetrahydrofolate  (cytosol)

6. Gamma-glutamylcysteine synthetase, EC 6.3.2.2
   ATP + L-Cysteine + L-Glutamate -> ADP + Gamma-L-Glutamyl-L-cysteine + H+ + Phosphate  (cytosol)

7. Glutathione synthetase, EC 6.3.2.3
   ATP + Gamma-L-Glutamyl-L-cysteine + Glycine -> ADP + Reduced glutathione + H+ + Phosphate  (cytosol)
   Genes: WP_088152017.1

8. Formaldehyde glutathione ligase (spontaneous), EC 4.4.1.22
   Formaldehyde + Reduced glutathione <-> Hydroxymethylglutathione  (cytosol)
   Genes: none (spontaneous)

9. Formaldehyde dehydrogenase, EC 1.1.1, 1.1.1.284
   Hydroxymethylglutathione + NAD+ <-> S-Formylglutathione + H+ + NADH  (cytosol)
   Genes: WP_088158133.1

10. S-Formylglutathione hydralase, EC 3.1.2.12
   S-Formylglutathione + H2O -> Formate + Reduced glutathione + H+  (cytosol)
   Genes: WP_088157193.1 or WP_088158131.1

11. Glutathione oxidoreductase, EC 1.8.1.7
   Oxidized glutathione + H+ + NADPH <-> 2 Reduced glutathione + NADP+  (cytosol)
   Genes: WP_088149586.1

12. Glutamyl-tRNA synthetase, EC 6.1.1.24
   ATP + L-Glutamate + TRNA (Glu) -> AMP + L-Glutamyl-tRNA(Glu) + Diphosphate  (cytosol)
   Genes: WP_088153183.1 or WP_088156813.1 or WP_088157480.1

13. Glutamyl-tRNA reductase, EC 1.2.1.70
   L-Glutamyl-tRNA(Glu) + H+ + NADPH -> L-Glutamate 1-semialdehyde + NADP+ + TRNA (Glu)  (cytosol)

14. Glutamate-1-semialdehyde aminotransferase, EC 5.4.3.8
   L-Glutamate 1-semialdehyde <-> 5-Amino-4-oxopentanoate  (cytosol)
   Genes: WP_088153043.1 or WP_088153085.1 or WP_088155258.1

15. Porphobilinogen synthase, EC 4.2.1.24
   2 5-Amino-4-oxopentanoate -> H+ + 2 H2O + Porphobilinogen  (cytosol)
   Genes: WP_088150507.1

16. Hydroxymethylbilane synthase, EC 4.3.1.8
   H2O + 4 Porphobilinogen -> Hydroxymethylbilane + 4 Ammonium  (cytosol)
   Genes: WP_088156286.1

17. Uroporphyrinogen-III synthase, EC 4.2.1.75
   Hydroxymethylbilane -> H2O + Uroporphyrinogen III  (cytosol)
   Genes: WP_088156621.1

18. Uroporphyrinogen methyltransferase, EC 2.1.1.107
   2 S-Adenosyl-L-methionine + Uroporphyrinogen III -> 2 S-Adenosyl-L-homocysteine + Dihydrosirohydrochlorin + H+  (cytosol)
   Genes: WP_088152156.1 or WP_088156621.1

19. Sirohydrochlorin dehydrogenase (NAD), EC 1.3.1.76
   Dihydrosirohydrochlorin + NAD+ -> H+ + NADH + Sirohydrochlorin  (cytosol)
   Genes: WP_088152156.1

20. Sirohydrochlorin ferrochelatase, EC 4.99.1.4
   Fe2+ + Sirohydrochlorin -> 3 H+ + Siroheme  (cytosol)
   Genes: WP_088152156.1

21. Uroporphyrinogen decarboxylase (uroporphyrinogen III), EC 4.1.1.37
   4 H+ + Uroporphyrinogen III -> 4 CO2 + Coproporphyrinogen III  (cytosol)
   Genes: WP_088151908.1

22. Coproporphyrinogen oxidase (O2 required), EC 1.3.3.3
   Coproporphyrinogen III + 2 H+ + O2 -> 2 CO2 + 2 H2O + Protoporphyrinogen IX  (cytosol)
   Genes: WP_088152542.1 or WP_088156961.1

23. Protoporphyrinogen oxidase (aerobic), EC 1.3.3.4
   1.5 O2 + Protoporphyrinogen IX -> 3 H2O + Protoporphyrin  (cytosol)
   Genes: WP_088151906.1

24. Ferrochelatase, EC 4.99.1.1
   Fe2+ + Protoporphyrin -> 2 H+ + Protoheme  (cytosol)
   Genes: WP_088151907.1

25. Heme O synthase, EC 2.5.1.-
   Farnesyl diphosphate + H2O + Protoheme -> Heme O + Diphosphate  (cytosol)
   Genes: WP_088150930.1

26. Oxygen Independent coproporphyrinogen-III oxidase, EC 1.3.99.22
   2 S-Adenosyl-L-methionine + Coproporphyrinogen III -> 2 CO2 + 2 5'-Deoxyadenosine + 2 L-Methionine + Protoporphyrinogen IX  (cytosol)
   Genes: WP_088156961.1

27. 5'-deoxyadenosine nuclosidase
   5'-Deoxyadenosine + H2O -> 5'-deoxyribose + Adenine  (cytosol)

28. O-Phospho-4-hydroxy-L-threonine:2-oxoglutarate aminotransferase, EC 2.6.1.52
   L-Glutamate + 2-Oxo-3-hydroxy-4-phosphobutanoate <-> 2-Oxoglutarate + O-Phospho-4-hydroxy-L-threonine  (cytosol)

29. 4-Hydroxy-L-threonine synthase, EC 4.2.3.1
   H2O + O-Phospho-4-hydroxy-L-threonine -> 4-Hydroxy-L-threonine + Phosphate  (cytosol)
   Genes: WP_088156451.1

30. S-adenosylmethione:2-demthylmenaquinole methyltransferase (menaquinone 8), EC 2.1.1.163
   2-Demethylmenaquinol 8 + S-Adenosyl-L-methionine -> S-Adenosyl-L-homocysteine + H+ + Menaquinol 8  (cytosol)
   Genes: WP_088149871.1 or WP_088150963.1

31. 4-amino-2-methyl-5-phosphomethylpyrimidine synthetase
   5-amino-1-(5-phospho-D-ribosyl)imidazole + H2O -> 4-Amino-2-methyl-5-phosphomethylpyrimidine + 2 Formate + 4 H+  (cytosol)
   Genes: WP_088156461.1

32. Phosphomethylpyrimidine kinase, EC 2.7.4.7
   4-Amino-2-methyl-5-phosphomethylpyrimidine + ATP -> 2-Methyl-4-amino-5-hydroxymethylpyrimidine diphosphate + ADP  (cytosol)
   Genes: WP_088150605.1 or WP_088150676.1

33. Thiamine-phosphate diphosphorylase, EC 2.5.1.3
   2-Methyl-4-amino-5-hydroxymethylpyrimidine diphosphate + 4-Methyl-5-(2-phosphoethyl)-thiazole + H+ -> Diphosphate + Thiamin monophosphate  (cytosol)
   Genes: WP_088150605.1 or WP_088150677.1

34. Thiamine-phosphate kinase, EC 2.7.4.16
   ATP + Thiamin monophosphate -> ADP + Thiamine diphosphate  (cytosol)
   Genes: WP_088150498.1

35. 4-amino-2-methyl-5-phosphomethylpyrimidine synthetase
   5-amino-1-(5-phospho-D-ribosyl)imidazole + H2O + NAD+ -> 4-Amino-2-methyl-5-phosphomethylpyrimidine + 2 Formate + 3 H+ + NADH  (cytosol)
   Genes: WP_088156461.1

36. Aspartate 1-decarboxylase, EC 4.1.1.15
   L-Aspartate + H+ -> Beta-Alanine + CO2  (cytosol)
   Genes: WP_088148988.1

37. Pantothenate synthase, EC 6.3.2.1
   Beta-Alanine + ATP + (R)-Pantoate -> AMP + H+ + (R)-Pantothenate + Diphosphate  (cytosol)
   Genes: WP_088155625.1

38. Pantothenate kinase, EC 2.7.1.33
   ATP + (R)-Pantothenate -> D-4'-Phosphopantothenate + ADP + H+  (cytosol)
   Genes: WP_088150315.1

39. Phosphopantothenate-cysteine ligase, EC 6.3.2.5
   D-4'-Phosphopantothenate + CTP + L-Cysteine -> N-((R)-4-Phosphopantothenoyl)-L-cysteine + CMP + H+ + Diphosphate  (cytosol)
   Genes: WP_088149872.1

40. Phosphopantothenoylcysteine decarboxylase, EC 4.1.1.36
   N-((R)-4-Phosphopantothenoyl)-L-cysteine + H+ -> CO2 + Pantetheine 4'-phosphate  (cytosol)
   Genes: WP_088149872.1

41. Pantetheine-phosphate adenylyltransferase, EC 2.7.7.3
   ATP + H+ + Pantetheine 4'-phosphate -> Dephospho-CoA + Diphosphate  (cytosol)
   Genes: WP_088156201.1

42. Dephospho-CoA kinase, EC 2.7.1.24
   ATP + Dephospho-CoA -> ADP + CoA + H+  (cytosol)
   Genes: WP_088151911.1

43. L-aspartate oxidase, EC 1.5.99
   L-Aspartate + Fumarate -> H+ + Iminoaspartate + Succinate  (cytosol)
   Genes: WP_088152781.1

44. Quinolinate synthase, EC 2.5.1.72
   Dihydroxyacetone phosphate + Iminoaspartate -> 2 H2O + Phosphate + Quinolinate  (cytosol)
   Genes: WP_088152742.1

45. Nicotinate-nucleotide diphosphorylase (carboxylating), EC 2.4.2.19
   2 H+ + 5-Phospho-alpha-D-ribose 1-diphosphate + Quinolinate -> CO2 + Nicotinate D-ribonucleotide + Diphosphate  (cytosol)
   Genes: WP_088152744.1

46. Biotin synthase (ala-L producing)
   L-Cysteine + Dethiobiotin -> L-Alanine + Biotin + 2 H+  (cytosol)
   Genes: WP_088155972.1

47. Alanine transaminase
   L-Alanine + Pyridoxal 5'-phosphate -> Pyridoxamine 5'-phosphate + Pyruvate  (cytosol)
   Genes: WP_088150503.1

48. Pyridoxamine 5'-phosphate oxidase, EC 1.4.3.5
   H2O + O2 + Pyridoxamine 5'-phosphate -> Hydrogen peroxide + Ammonium + Pyridoxal 5'-phosphate  (cytosol)
   Genes: WP_088150838.1

49. D-alanine transaminase
   D-Alanine + Pyridoxal 5'-phosphate -> Pyridoxamine 5'-phosphate + Pyruvate  (cytosol)
   Genes: WP_088150503.1

50. Pyridoxal 5-phosphate phosphatase, EC 3.1.3.74
   H2O + Pyridoxal 5'-phosphate -> Phosphate + Pyridoxal  (cytosol)
   Genes: WP_088152240.1 or WP_088155576.1

51. Pyridoxal kinase, EC 2.7.1.35
   ATP + Pyridoxal -> ADP + H+ + Pyridoxal 5'-phosphate  (cytosol)
   Genes: WP_088155576.1

52. Biotin synthase, EC 2.8.1.6
   Dethiobiotin + 2 Sulfur <-> Biotin + Hydrogen sulfide  (cytosol)

53. Biotin synthase, EC 2.8.1.6
   S-Adenosyl-L-methionine + Dethiobiotin + Sulfur -> Biotin + 5'-Deoxyadenosine + H+ + L-Methionine  (cytosol)
   Genes: WP_088155972.1

54. Cyclic pyranopterin monophosphate synthase, EC 4.1.99.18
   GTP + H2O -> Cyclic pyranopterin monophosphate + Diphosphate  (cytosol)
   Genes: WP_088152921.1 and WP_088153171.1

55. Molybdopterin synthase
   Cyclic pyranopterin monophosphate + Cu2+ + 2 MoaD Protein with thiocarboxylate -> 5 H+ + 2 MoaD Protein with carboxylate + Molybdopterin  (cytosol)
   Genes: WP_088150086.1 and WP_088150087.1

56. Molybdopterin synthase sulfurylase
   ATP + H+ + MoaD Protein with carboxylate -> MoaD Protein with bound AMP + Diphosphate  (cytosol)

57. MoaD sulfuration (nadh, assumed)
   IscS with bound sulfur + MoaD Protein with bound AMP + NADH -> AMP + IscS sulfur acceptor protein + MoaD Protein with thiocarboxylate + NAD+  (cytosol)
   Genes: WP_088149862.1 and WP_088150087.1

58. ISC Cysteine desulfuration
   L-Cysteine + IscS sulfur acceptor protein -> L-Alanine + IscS with bound sulfur  (cytosol)
   Genes: WP_088149862.1 or WP_088150581.1

59. Thiazole phosphate synthesis
   ATP + Dehydroglycine + 1-deoxy-D-xylulose 5-phosphate + H+ + IscS with bound sulfur + NADPH -> 4-Methyl-5-(2-phosphoethyl)-thiazole + AMP + CO2 + 2 H2O + IscS sulfur acceptor protein + NADP+ + Diphosphate  (cytosol)

60. Molybdopterin adenylyltransferase, EC 2.7.7.75
   ATP + H+ + Molybdopterin -> Adenylated molybdopterin + Diphosphate  (cytosol)
   Genes: WP_088150970.1

61. Bis-molybdenum cofactor synthase
   Molybdenum cofactor + Adenylated molybdopterin -> AMP + Bis-molybdenum cofactor + Cu2+  (cytosol)
   Genes: WP_088150088.1 or WP_088153172.1

62. Bis-molybdopterin guanine dinucleotide synthase (single GDP)
   Bis-molybdenum cofactor + GTP + H+ -> Bis-molybdopterin mono-guanine dinucleotide + Diphosphate  (cytosol)
   Genes: WP_088152924.1 or (WP_088150089.1 and WP_088152924.1)

63. Bis-molybdopterin guanine dinucleotide synthase
   Bis-molybdopterin mono-guanine dinucleotide + GTP + H+ -> Bis-molybdopterin guanine dinucleotide + Diphosphate  (cytosol)
   Genes: WP_088152924.1 or (WP_088150089.1 and WP_088152924.1)

64. Molybdenum cofactor synthase
   2 H+ + Molybdate + Adenylated molybdopterin -> AMP + Cu2+ + H2O + Molybdenum cofactor  (cytosol)
   Genes: WP_088150088.1 or WP_088153172.1

65. 3,4-Dihydroxy-2-butanone-4-phosphate synthase, EC 4.1.99.12
   D-Ribulose 5-phosphate -> 3,4-dihydroxy-2-butanone 4-phosphate + Formate + H+  (cytosol)
   Genes: WP_088149577.1 or WP_088150501.1

66. Riboflavin synthase, EC 2.5.1.78
   4-(1-D-Ribitylamino)-5-aminouracil + 3,4-dihydroxy-2-butanone 4-phosphate -> 6,7-Dimethyl-8-(1-D-ribityl)lumazine + 2 H2O + Phosphate  (cytosol)
   Genes: WP_088150500.1 or (WP_088150502.1 and WP_088150884.1)

67. Riboflavin synthase, EC 2.5.1.9
   2 6,7-Dimethyl-8-(1-D-ribityl)lumazine -> 4-(1-D-Ribitylamino)-5-aminouracil + Riboflavin  (cytosol)
   Genes: WP_088150500.1 or WP_088150502.1 or (WP_088150502.1 and WP_088150884.1)

68. Riboflavin kinase, EC 2.7.1.26
   ATP + Riboflavin -> ADP + FMN + H+  (cytosol)
   Genes: WP_088151232.1 or WP_088153403.1

69. FMN adenylyltransferase, EC 2.7.7.2
   ATP + FMN + H+ -> FAD + Diphosphate  (cytosol)
   Genes: WP_088151232.1

70. FMN reductase, EC 1.5.1.42
   FMN + H+ + NADH -> Reduced FMN + NAD+  (cytosol)
   Genes: WP_088150699.1 or WP_088151058.1 or WP_088153419.1 or WP_088154702.1

71. FMN reductase, EC 1.5.1.39
   FMN + H+ + NADPH -> Reduced FMN + NADP+  (cytosol)
   Genes: WP_088150699.1 or WP_088151058.1 or WP_088153419.1

72. 2,3-dihydroxybenzoylserine hydrolase
   2,3-dihydroxybenzoylserine + H2O -> 2,3-Dihydroxybenzoate + L-Serine  (cytosol)

73. 2,3-dihydro-2,3-dihydroxybenzoate dehydrogenase, EC 1.3.1.28
   2,3-Dihydro-2,3-dihydroxybenzoate + NAD+ <-> 2,3-Dihydroxybenzoate + H+ + NADH  (cytosol)
   Genes: WP_088150962.1

74. 2,3-dihydroxybenzoate adenylate synthase, EC 2.7.7.58
   2,3-Dihydroxybenzoate + ATP + H+ -> (2,3-Dihydroxybenzoyl)adenylate + Diphosphate  (cytosol)

75. Enterochelin synthase
   3 (2,3-Dihydroxybenzoyl)adenylate + 3 L-seryl-AMP -> 6 AMP + Enterochelin + 9 H+  (cytosol)
   Genes: WP_088153474.1

76. 2,3-dihydroxybenzoate adenylate synthase, EC 2.7.7.58
   2,3-Dihydroxybenzoate + ATP -> (2,3-Dihydroxybenzoyl)adenylate + Diphosphate  (cytosol)

77. (L-seryl)adenylate synthase
   ATP + H+ + L-Serine <-> Diphosphate + L-seryl-AMP  (cytosol)
   Genes: WP_088151199.1

78. 1,4-dihydroxy-2-napthoyl-CoA synthase
   H+ + O-Succinylbenzoyl-CoA -> 1,4-dihydroxy-2-napthoyl-CoA + H2O  (cytosol)

79. 1,4-dihydroxy-2-napthoyl-CoA thioesterase
   1,4-dihydroxy-2-napthoyl-CoA + H2O -> CoA + 1,4-Dihydroxy-2-naphthoate + H+  (cytosol)
   Genes: WP_088153946.1

80. 1,4-dihydroxy-2-naphthoate octaprenyltransferase
   1,4-Dihydroxy-2-naphthoate + All-trans-Octaprenyl diphosphate -> 2-Demethylmenaquinone 8 + CO2 + H+ + Diphosphate  (cytosol)

81. S-adenosylmethione:2-demethylmenaquinone methyltransferase
   2-Demethylmenaquinone 8 + S-Adenosyl-L-methionine -> S-Adenosyl-L-homocysteine + H+ + Menaquinone 8  (cytosol)
   Genes: WP_088149871.1 or WP_088152099.1

82. 1-Deoxy-D-xylulose kinase, EC 2.7.1
   ATP + 1-deoxy-D-xylulose -> ADP + 1-deoxy-D-xylulose 5-phosphate + H+  (cytosol)
   Genes: WP_088154499.1

83. 1-deoxy-D-xylulose reductoisomerase, EC 1.1.1.267
   1-deoxy-D-xylulose 5-phosphate + H+ + NADPH -> 2-C-methyl-D-erythritol 4-phosphate + NADP+  (cytosol)
   Genes: WP_088153192.1

84. 2-C-methyl-D-erythritol 4-phosphate cytidylyltransferase, EC 2.7.7.60
   2-C-methyl-D-erythritol 4-phosphate + CTP + H+ -> 4-(cytidine 5'-diphospho)-2-C-methyl-D-erythritol + Diphosphate  (cytosol)
   Genes: WP_088149927.1

85. 4-(cytidine 5'-diphospho)-2-C-methyl-D-erythritol kinase, EC 2.7.1.148
   4-(cytidine 5'-diphospho)-2-C-methyl-D-erythritol + ATP -> 2-phospho-4-(cytidine 5'-diphospho)-2-C-methyl-D-erythritol + ADP + H+  (cytosol)
   Genes: WP_088152354.1

86. 2-C-methyl-D-erythritol 2,4-cyclodiphosphate synthase, EC 4.6.1.12
   2-phospho-4-(cytidine 5'-diphospho)-2-C-methyl-D-erythritol -> 2-C-methyl-D-erythritol 2,4-cyclodiphosphate + CMP  (cytosol)
   Genes: WP_088149927.1

87. 2C-methyl-D-erythritol 2,4 cyclodiphosphate dehydratase
   2-C-methyl-D-erythritol 2,4-cyclodiphosphate + NADH -> 1-hydroxy-2-methyl-2-(E)-butenyl 4-diphosphate + H2O + NAD+  (cytosol)
   Genes: WP_088153089.1

88. 1-hydroxy-2-methyl-2-(E)-butenyl 4-diphosphate reductase (dmpp), EC 1.17.1.2
   H+ + 1-hydroxy-2-methyl-2-(E)-butenyl 4-diphosphate + NADH -> Dimethylallyl diphosphate + H2O + NAD+  (cytosol)
   Genes: WP_088153035.1 or WP_088156413.1

89. Dimethylallyltranstransferase, EC 2.5.1.1
   Dimethylallyl diphosphate + Isopentenyl diphosphate -> Geranyl diphosphate + Diphosphate  (cytosol)
   Genes: WP_088149956.1 or WP_088158127.1

90. Geranyltranstransferase, EC 2.5.1.10
   Geranyl diphosphate + Isopentenyl diphosphate -> Farnesyl diphosphate + Diphosphate  (cytosol)
   Genes: WP_088149956.1 or WP_088155394.1 or WP_088158127.1

91. Octaprenyl pyrophosphate synthase, EC 2.5.1.90
   Farnesyl diphosphate + 5 Isopentenyl diphosphate -> All-trans-Octaprenyl diphosphate + 5 Diphosphate  (cytosol)
   Genes: WP_088149956.1

92. Hydroxybenzoate octaprenyltransferase, EC 2.5.1.39
   4-Hydroxybenzoate + All-trans-Octaprenyl diphosphate -> 3-Octaprenyl-4-hydroxybenzoate + Diphosphate  (cytosol)
   Genes: WP_088156841.1

93. Octaprenyl-hydroxybenzoate decarboxylase, EC 4.1.1.98
   3-Octaprenyl-4-hydroxybenzoate + H+ -> 2-Octaprenylphenol + CO2  (cytosol)

94. 2-Octaprenylphenol hydroxylase
   2-Octaprenylphenol + 0.5 O2 -> 2-Octaprenyl-6-hydroxyphenol  (cytosol)
   Genes: WP_088157608.1

95. Undecaprenyl diphosphate synthase, EC 2.5.1, 2.5.1.31, 2.5.1.
   Farnesyl diphosphate + 8 Isopentenyl diphosphate -> 8 Diphosphate + Undecaprenyl diphosphate  (cytosol)
   Genes: WP_088153194.1

96. 1-hydroxy-2-methyl-2-(E)-butenyl 4-diphosphate reductase (ipdp), EC 1.17.1.2
   H+ + 1-hydroxy-2-methyl-2-(E)-butenyl 4-diphosphate + NADH -> H2O + Isopentenyl diphosphate + NAD+  (cytosol)
   Genes: WP_088153035.1 or WP_088156413.1

97. Thiazole phosphate synthesis
   ATP + L-Cysteine + 1-deoxy-D-xylulose 5-phosphate + L-Tyrosine -> 4-Methyl-5-(2-phosphoethyl)-thiazole + L-Alanine + AMP + CO2 + H+ + H2O + Diphosphate + 4-Hydroxy-benzyl alcohol  (cytosol)
   Genes: WP_088150498.1 or WP_088151258.1 or WP_088151259.1 or WP_088151260.1

98. Erythrose 4-phosphate dehydrogenase, EC 1.2.1.72
   D-Erythrose 4-phosphate + H2O + NAD+ <-> 4-Phospho-D-erythronate + 2 H+ + NADH  (cytosol)
   Genes: WP_088153968.1

99. Erythronate 4-phosphate (4per) dehydrogenase, EC 1.1.1.290
   4-Phospho-D-erythronate + NAD+ <-> H+ + NADH + 2-Oxo-3-hydroxy-4-phosphobutanoate  (cytosol)
   Genes: WP_088151989.1

100. FAD reductase, EC 1.5.1.45
   FAD + H+ + NADH -> FADH2 + NAD+  (cytosol)
   Genes: WP_088158021.1

101. GDP diphosphokinase, EC 2.7.6.5
   ATP + GDP -> AMP + H+ + Guanosine 3',5'-bis(diphosphate)  (cytosol)
   Genes: WP_088150520.1

102. Guanosine-3',5'-bis(diphosphate) 3'-diphosphatase, EC 3.1.7.2
   H2O + Guanosine 3',5'-bis(diphosphate) -> GDP + Diphosphate  (cytosol)
   Genes: WP_088150520.1

103. Glutathione hydralase (periplasmic), EC 3.4.19, 3.4.19.13
   Reduced glutathione + H2O -> Cys-Gly + L-Glutamate  (periplasm)
   Genes: WP_088150585.1

104. GTP cyclohydrolase I, EC 3.5.4.16
   GTP + H2O -> 2-Amino-4-hydroxy-6-(erythro-1,2,3-trihydroxypropyl)dihydropteridine triphosphate + Formate + H+  (cytosol)
   Genes: WP_088150287.1 or WP_088158053.1

105. Dihydroneopterin triphosphate pyrophosphatase, EC 3.6.1.67
   2-Amino-4-hydroxy-6-(erythro-1,2,3-trihydroxypropyl)dihydropteridine triphosphate + H2O -> Dihydroneopterin monophosphate + H+ + Diphosphate  (cytosol)
   Genes: WP_088149475.1 or WP_088152359.1 or WP_088153988.1 or WP_088156485.1 or WP_088157422.1 or WP_088158119.1

106. Dihydroneopterin monophosphate dephosphorylase, EC 3.6.1.-
   Dihydroneopterin monophosphate + H2O -> Dihydroneopterin + Phosphate  (cytosol)
   Genes: WP_088151266.1 or WP_088152359.1 or WP_088156485.1

107. Dihydroneopterin aldolase reversible, EC 4.1.2.25
   Dihydroneopterin <-> 6-hydroxymethyl dihydropterin + Glycolaldehyde  (cytosol)
   Genes: WP_088157837.1

108. 6-hydroxymethyl-dihydropterin pyrophosphokinase, EC 2.7.6.3
   6-hydroxymethyl dihydropterin + ATP -> 6-hydroxymethyl-dihydropterin pyrophosphate + AMP + H+  (cytosol)
   Genes: WP_088151237.1

109. GTP cyclohydrolase II (25drapp), EC 3.5.4.25
   GTP + 3 H2O -> 2,5-Diamino-6-(ribosylamino)-4-(3H)-pyrimidinone 5'-phosphate + Formate + 2 H+ + Diphosphate  (cytosol)
   Genes: WP_088150501.1

110. Diaminohydroxyphosphoribosylaminopryrimidine deaminase (25drapp), EC 3.5.4.26
   2,5-Diamino-6-(ribosylamino)-4-(3H)-pyrimidinone 5'-phosphate + H+ + H2O -> 5-Amino-6-(5'-phosphoribosylamino)uracil + Ammonium  (cytosol)
   Genes: WP_088149576.1

111. 5-amino-6-(5-phosphoribosylamino)uracil reductase, EC 1.1.1.193
   5-Amino-6-(5'-phosphoribosylamino)uracil + H+ + NADPH -> 5-Amino-6-(5'-phosphoribitylamino)uracil + NADP+  (cytosol)
   Genes: WP_088149576.1

112. Pyrimidine phosphatase, EC 3.1.3.-
   5-Amino-6-(5'-phosphoribitylamino)uracil + H2O -> 4-(1-D-Ribitylamino)-5-aminouracil + Phosphate  (cytosol)

113. GTP diphosphokinase, EC 2.7.6.5
   ATP + GTP -> AMP + Guanosine 3'-diphosphate 5'-triphosphate + H+  (cytosol)
   Genes: WP_088150520.1

114. Guanosine 3'-diphosphate 5'-triphosphate 3'-diphosphatase, EC 3.1.7.2
   Guanosine 3'-diphosphate 5'-triphosphate + H2O -> GTP + Diphosphate  (cytosol)
   Genes: WP_088150520.1

115. Guanosine-5'-triphosphate,3'-diphosphate diphosphatase, EC 3.6.1.40
   Guanosine 3'-diphosphate 5'-triphosphate + H2O -> H+ + Phosphate + Guanosine 3',5'-bis(diphosphate)  (cytosol)
   Genes: WP_088149901.1

116. Hydroxyethylthiazole kinase, EC 2.7.1.50
   4-Methyl-5-(2-hydroxyethyl)-thiazole + ATP -> 4-Methyl-5-(2-phosphoethyl)-thiazole + ADP + H+  (cytosol)

117. Hydroxymethylpyrimidine kinase (ATP), EC 2.7.1.49
   4-Amino-5-hydroxymethyl-2-methylpyrimidine + ATP -> 4-Amino-2-methyl-5-phosphomethylpyrimidine + ADP + H+  (cytosol)
   Genes: WP_088150605.1 or WP_088150676.1 or WP_088155576.1

118. Isochorismate synthase, EC 5.4.4.2
   Chorismate <-> Isochorismate  (cytosol)

119. Isochorismatase, EC 3.3.2.1
   H2O + Isochorismate -> 2,3-Dihydro-2,3-dihydroxybenzoate + Pyruvate  (cytosol)

120. Lipoyl(octanoyl) transferase
   H+ + Octanoyl-ACP (n-C8:0ACP) -> Acyl carrier protein + Octanoate (protein bound)  (cytosol)
   Genes: WP_088150121.1

121. Lipoate synthase
   [4Fe-4S] iron-sulfur cluster + 2 S-Adenosyl-L-methionine + H+ + NAD+ + Octanoate (protein bound) -> [2Fe-2S] iron-sulfur cluster + 2 5'-Deoxyadenosine + 2 Fe2+ + Lipoate (protein bound) + 2 L-Methionine + NADH  (cytosol)
   Genes: WP_088149921.1

122. Biotin synthase
   [2Fe-2S] iron-sulfur cluster + S-Adenosyl-L-methionine + Dethiobiotin -> [2Fe-1S] desulfurated iron-sulfur cluster + Biotin + 5'-Deoxyadenosine + H+ + L-Methionine  (cytosol)
   Genes: WP_088155972.1

123. SUF [2Fe-2S] regeneration
   [2Fe-1S] desulfurated iron-sulfur cluster + ATP + H2O + SufBCD scaffold complex + SufSE with bound sulfur -> ADP + 5 H+ + Phosphate + SufBCD with bound [2Fe-2S] cluster + SufSE sulfur acceptor complex  (cytosol)
   Genes: WP_088150576.1 and WP_088150577.1 and WP_088150578.1 and WP_088150579.1 and WP_088150580.1

124. SUF [2Fe-2S] Synthesis II
   ATP + FADH2 + 2 Fe2+ + H2O + SufBCD with bound [2Fe-2S] cluster + 2 SufSE with bound sulfur -> ADP + FAD + 7 H+ + Phosphate + SufBCD with two bound [2Fe-2S] clusters + 2 SufSE sulfur acceptor complex  (cytosol)

125. SUF [4Fe-4S] Reduction
   FADH2 + 2 H+ + SufBCD with two bound [2Fe-2S] clusters -> FAD + SufBCD with bound [4Fe-4S] cluster  (cytosol)
   Genes: WP_088150578.1 and WP_088150579.1 and WP_088150580.1

126. SUF [4Fe-4S] Transfer
   4 H+ + SufBCD with bound [4Fe-4S] cluster -> [4Fe-4S] iron-sulfur cluster + SufBCD scaffold complex  (cytosol)

127. SUF Cysteine desulfuration
   L-Cysteine + SufSE sulfur acceptor complex -> L-Alanine + SufSE with bound sulfur  (cytosol)
   Genes: WP_088150576.1 and WP_088150577.1

128. 3-methyl-2-oxobutanoate hydroxymethyltransferase, EC 2.1.2.11
   3-Methyl-2-oxobutanoate + H2O + 5,10-Methylenetetrahydrofolate -> 2-Dehydropantoate + 5,6,7,8-Tetrahydrofolate  (cytosol)
   Genes: WP_088155627.1

129. 2-dehydropantoate 2-reductase, EC 1.1.1.169
   2-Dehydropantoate + H+ + NADPH -> NADP+ + (R)-Pantoate  (cytosol)
   Genes: WP_088154901.1 or WP_088156599.1

130. NAD diphosphatase, EC 3.6.1.9
   H2O + NAD+ -> AMP + 2 H+ + NMN  (cytosol)
   Genes: WP_088152981.1 or WP_088154225.1

131. Nicotinamide-nucleotide adenylyltransferase, EC 2.7.7.18
   ATP + H+ + NMN -> NAD+ + Diphosphate  (cytosol)
   Genes: WP_088152365.1

132. NAD kinase, EC 2.7.1.23
   ATP + NAD+ -> ADP + H+ + NADP+  (cytosol)
   Genes: WP_088152920.1

133. NAD synthase (nh3), EC 6.3.1.5
   ATP + Deamino-NAD+ + Ammonium -> AMP + H+ + NAD+ + Diphosphate  (cytosol)
   Genes: WP_088157929.1

134. Nmn hydrolysis, EC 3.1.3.5
   H2O + NMN -> Phosphate + N Ribosylnicotinamide C11H15N2O5  (extracellular space)
   Genes: WP_088151401.1

135. Pyridoxamine kinase, EC 2.7.1.35
   ATP + Pyridoxamine -> ADP + H+ + Pyridoxamine 5'-phosphate  (cytosol)
   Genes: WP_088155576.1

136. Ribosylnicotinamide kinase, EC 2.7.1.22
   ATP + N Ribosylnicotinamide C11H15N2O5 -> ADP + H+ + NMN  (cytosol)
   Genes: WP_088151667.1

137. Thiamine kinase, EC 2.7.1.89
   ATP + Thiamin -> ADP + H+ + Thiamin monophosphate  (cytosol)

138. Tyrosine lyase, EC 4.1.99.19
   S-Adenosyl-L-methionine + NADPH + L-Tyrosine -> P-Cresol + 5'-Deoxyadenosine + Dehydroglycine + H+ + L-Methionine + NADP+  (cytosol)
   Genes: WP_088151258.1

139. Pyridoxine 5'-phosphate oxidase, EC 1.4.3.5
   O2 + Pyridoxine 5'-phosphate -> Hydrogen peroxide + Pyridoxal 5'-phosphate  (cytosol)
   Genes: WP_088150838.1

140. Pyridoxine 5-phosphate phosphatase, EC 3.1.3.74
   H2O + Pyridoxine 5'-phosphate -> Phosphate + Pyridoxine  (cytosol)
   Genes: WP_088152240.1 or WP_088155576.1

141. Pyridoxine kinase, EC 2.7.1.35
   ATP + Pyridoxine -> ADP + H+ + Pyridoxine 5'-phosphate  (cytosol)
   Genes: WP_088155576.1

Genes: WP_088156451.1, WP_088149580.1, WP_088151143.1, WP_088149600.1, WP_088153166.1, WP_088150503.1, WP_088149871.1, WP_088150963.1, WP_088152099.1, WP_088156461.1, WP_088149576.1, WP_088148988.1, WP_088152781.1, WP_088150088.1, WP_088153172.1, WP_088152924.1, WP_088150089.1, WP_088155972.1, WP_088152354.1, WP_088152921.1, WP_088153171.1, WP_088152542.1, WP_088156961.1, WP_088149577.1, WP_088150501.1, WP_088150962.1, WP_088156443.1, WP_088153946.1, WP_088157837.1, WP_088151992.1, WP_088149956.1, WP_088158127.1, WP_088153035.1, WP_088156413.1, WP_088151266.1, WP_088152359.1, WP_088156485.1, WP_088149475.1, WP_088153988.1, WP_088157422.1, WP_088158119.1, WP_088151911.1, WP_088154901.1, WP_088156599.1, WP_088153192.1, WP_088154499.1, WP_088153968.1, WP_088153474.1, WP_088158021.1, WP_088158133.1, WP_088151907.1, WP_088151232.1, WP_088150699.1, WP_088151058.1, WP_088153419.1, WP_088154702.1, WP_088153043.1, WP_088153085.1, WP_088155258.1, WP_088150520.1, WP_088153183.1, WP_088156813.1, WP_088157480.1, WP_088155394.1, WP_088149586.1, WP_088150585.1, WP_088152017.1, WP_088150287.1, WP_088158053.1, WP_088149901.1, WP_088156841.1, WP_088150930.1, WP_088156286.1, WP_088150605.1, WP_088150676.1, WP_088155576.1, WP_088151237.1, WP_088149862.1, WP_088150581.1, WP_088150121.1, WP_088149921.1, WP_088153089.1, WP_088149927.1, WP_088150087.1, WP_088155627.1, WP_088150970.1, WP_088150086.1, WP_088152981.1, WP_088154225.1, WP_088152920.1, WP_088157929.1, WP_088152365.1, WP_088151401.1, WP_088152744.1, WP_088157608.1, WP_088155625.1, WP_088150838.1, WP_088152240.1, WP_088151989.1, WP_088150315.1, WP_088150507.1, WP_088149872.1, WP_088151906.1, WP_088156201.1, WP_088152742.1, WP_088153403.1, WP_088150500.1, WP_088150502.1, WP_088150884.1, WP_088151667.1, WP_088150576.1, WP_088150577.1, WP_088150578.1, WP_088150579.1, WP_088150580.1, WP_088151199.1, WP_088157193.1, WP_088158131.1, WP_088152156.1, WP_088150498.1, WP_088151258.1, WP_088151259.1, WP_088151260.1, WP_088150677.1, WP_088153194.1, WP_088156621.1, WP_088151908.1

Subsystem: Cofactor and Prosthetic Group Biosynthesis